One subsystem of AGORA2 Cutibacterium acnes ERR2221340, a genome-scale metabolic model of Cutibacterium acnes ERR2221340, version 2.01: 110 reactions and 9 genes.

reaction | equation | compartment | EC | gene rule | PMID
10-methyl-trans-undec-2-enoyl-ACPNAD+ oxidoreductase (A-specific) | 10-methyl-trans-undec-2-enoyl-ACP + proton + Nicotinamide adenine dinucleotide - reduced -> 10-methyl-undecanoyl-ACP + Nicotinamide adenine dinucleotide | cytosol | 1.3.1.9 | ERR2221340.contigs.RAST.CDS.656 | -
10-methyl-undecanoyl-ACPmalonyl-[acyl-carrier-protein] C-acyltransferase (decarboxylating) | 10-methyl-undecanoyl-ACP + proton + Malonyl-[acyl-carrier protein] -> 12-methyl-3-oxo-tridecanoyl-ACP + acyl carrier protein + Carbon dioxide | cytosol | 2.3.1.41 | ERR2221340.contigs.RAST.CDS.2150 and ERR2221340.contigs.RAST.CDS.2148 | -
12-methyl-3-oxo-tridecanoyl-ACPNADP+ oxidoreductase | 12-methyl-3-oxo-tridecanoyl-ACP + proton + Nicotinamide adenine dinucleotide phosphate - reduced <-> 12-methyl-3-hydroxy-tridecanoyl-ACP + Nicotinamide adenine dinucleotide phosphate | cytosol | 1.1.1.100 | ERR2221340.contigs.RAST.CDS.379 or ERR2221340.contigs.RAST.CDS.657 or ERR2221340.contigs.RAST.CDS.1271 | -
Fatty-acyl-ACP synthase (n-C14:0ACP), reversed | acyl carrier protein + Carbon dioxide + Water + Myristoyl-ACP (n-C14:0ACP) + 2 Nicotinamide adenine dinucleotide phosphate -> Dodecanoyl-ACP (n-C12:0ACP) + 3 proton + Malonyl-[acyl-carrier protein] + 2 Nicotinamide adenine dinucleotide phosphate - reduced | cytosol | - | - | -
3-oxoacyl-[acyl-carrier-protein] synthase (n-C14:0) | Dodecanoyl-ACP (n-C12:0ACP) + proton + Malonyl-[acyl-carrier protein] -> 3-Oxotetradecanoyl-[acyl-carrier protein] + acyl carrier protein + Carbon dioxide | cytosol | 2.3.1.41 | ERR2221340.contigs.RAST.CDS.2150 and ERR2221340.contigs.RAST.CDS.2148 | -
3-oxoacyl-[acyl-carrier-protein] reductase (n-C14:0) | 3-Oxotetradecanoyl-[acyl-carrier protein] + proton + Nicotinamide adenine dinucleotide phosphate - reduced <-> (R)-3-Hydroxytetradecanoyl-[acyl-carrier protein] + Nicotinamide adenine dinucleotide phosphate | cytosol | 1.1.1.100 | ERR2221340.contigs.RAST.CDS.379 or ERR2221340.contigs.RAST.CDS.657 or ERR2221340.contigs.RAST.CDS.1271 | -
3-hydroxyacyl-[acyl-carrier-protein] dehydratase (n-C14:0) | (R)-3-Hydroxytetradecanoyl-[acyl-carrier protein] -> Water + trans-Tetradec-2-enoyl-[acyl-carrier protein] | cytosol | 4.2.1.59 | - | -
enoyl-[acyl-carrier-protein] reductase (NADH) (n-C14:0) | proton + Nicotinamide adenine dinucleotide - reduced + trans-Tetradec-2-enoyl-[acyl-carrier protein] -> Myristoyl-ACP (n-C14:0ACP) + Nicotinamide adenine dinucleotide | cytosol | 1.3.1.9 | ERR2221340.contigs.RAST.CDS.656 | -
3-oxoacyl-[acyl-carrier-protein] synthase (n-C16:0) | proton + Malonyl-[acyl-carrier protein] + Myristoyl-ACP (n-C14:0ACP) -> 3-Oxohexadecanoyl-[acyl-carrier protein] + acyl carrier protein + Carbon dioxide | cytosol | 2.3.1.41 | ERR2221340.contigs.RAST.CDS.2150 and ERR2221340.contigs.RAST.CDS.2148 | -
3-oxoacyl-[acyl-carrier-protein] reductase (n-C16:0) | 3-Oxohexadecanoyl-[acyl-carrier protein] + proton + Nicotinamide adenine dinucleotide phosphate - reduced <-> R-3-hydroxypalmitoyl-[acyl-carrier protein] + Nicotinamide adenine dinucleotide phosphate | cytosol | 1.1.1.100 | ERR2221340.contigs.RAST.CDS.379 or ERR2221340.contigs.RAST.CDS.1271 or ERR2221340.contigs.RAST.CDS.657 | -
3-hydroxyacyl-[acyl-carrier-protein] dehydratase (n-C16:0) | R-3-hydroxypalmitoyl-[acyl-carrier protein] -> Water + trans-Hexadec-2-enoyl-[acyl-carrier protein] | cytosol | 4.2.1.59 | - | -
enoyl-[acyl-carrier-protein] reductase (NADH) (n-C16:0) | proton + Nicotinamide adenine dinucleotide - reduced + trans-Hexadec-2-enoyl-[acyl-carrier protein] -> Nicotinamide adenine dinucleotide + Palmitoyl-ACP (n-C16:0ACP) | cytosol | 1.3.1.9 | ERR2221340.contigs.RAST.CDS.656 | -
3-oxoacyl-[acyl-carrier-protein] synthase (n-C18:0) | proton + Malonyl-[acyl-carrier protein] + Palmitoyl-ACP (n-C16:0ACP) -> 3-Oxooctadecanoyl-[acyl-carrier protein] + acyl carrier protein + Carbon dioxide | cytosol | 2.3.1.41 | ERR2221340.contigs.RAST.CDS.2148 and ERR2221340.contigs.RAST.CDS.2150 | -
3-oxoacyl-[acyl-carrier-protein] reductase (n-C18:0) | 3-Oxooctadecanoyl-[acyl-carrier protein] + proton + Nicotinamide adenine dinucleotide phosphate - reduced <-> (R)-3-Hydroxyoctadecanoyl-[acyl-carrier protein] + Nicotinamide adenine dinucleotide phosphate | cytosol | 1.1.1.100 | ERR2221340.contigs.RAST.CDS.379 or ERR2221340.contigs.RAST.CDS.657 or ERR2221340.contigs.RAST.CDS.1271 | -
3-hydroxyacyl-[acyl-carrier-protein] dehydratase (n-C18:0) | (R)-3-Hydroxyoctadecanoyl-[acyl-carrier protein] -> Water + trans-octadec-2-enoyl-[acyl-carrier protein] | cytosol | 4.2.1.59 | - | -
enoyl-[acyl-carrier-protein] reductase (NADH) (n-C18:0) | proton + Nicotinamide adenine dinucleotide - reduced + trans-octadec-2-enoyl-[acyl-carrier protein] -> Nicotinamide adenine dinucleotide + Octadecanoyl-ACP (n-C18:0ACP) | cytosol | 1.3.1.9 | ERR2221340.contigs.RAST.CDS.656 | -
3-oxoacyl-[acyl-carrier-protein] synthase (n-C10:0) | proton + Malonyl-[acyl-carrier protein] + Octanoyl-ACP (n-C8:0ACP) -> 3-Oxodecanoyl-[acyl-carrier protein] + acyl carrier protein + Carbon dioxide | cytosol | 2.3.1.41 | ERR2221340.contigs.RAST.CDS.2148 and ERR2221340.contigs.RAST.CDS.2150 | -
3-oxoacyl-[acyl-carrier-protein] reductase (n-C10:0) | 3-Oxodecanoyl-[acyl-carrier protein] + proton + Nicotinamide adenine dinucleotide phosphate - reduced <-> (R)-3-Hydroxydecanoyl-[acyl-carrier protein] + Nicotinamide adenine dinucleotide phosphate | cytosol | 1.1.1.100 | ERR2221340.contigs.RAST.CDS.379 or ERR2221340.contigs.RAST.CDS.657 or ERR2221340.contigs.RAST.CDS.1271 | -
3-hydroxyacyl-[acyl-carrier-protein] dehydratase (n-C10:0) | (R)-3-Hydroxydecanoyl-[acyl-carrier protein] -> Water + trans-Dec-2-enoyl-[acyl-carrier protein] | cytosol | 4.2.1.59 | - | -
enoyl-[acyl-carrier-protein] reductase (NADH) (n-C10:0) | proton + Nicotinamide adenine dinucleotide - reduced + trans-Dec-2-enoyl-[acyl-carrier protein] -> Decanoyl-ACP (n-C10:0ACP) + Nicotinamide adenine dinucleotide | cytosol | 1.3.1.9 | ERR2221340.contigs.RAST.CDS.656 | -
3-oxoacyl-[acyl-carrier-protein] synthase (n-C12:0) | Decanoyl-ACP (n-C10:0ACP) + proton + Malonyl-[acyl-carrier protein] -> 3-Oxododecanoyl-[acyl-carrier protein] + acyl carrier protein + Carbon dioxide | cytosol | 2.3.1.41 | ERR2221340.contigs.RAST.CDS.2150 and ERR2221340.contigs.RAST.CDS.2148 | -
3-oxoacyl-[acyl-carrier-protein] reductase (n-C12:0) | 3-Oxododecanoyl-[acyl-carrier protein] + proton + Nicotinamide adenine dinucleotide phosphate - reduced <-> (R)-3-Hydroxydodecanoyl-[acyl-carrier protein] + Nicotinamide adenine dinucleotide phosphate | cytosol | 1.1.1.100 | ERR2221340.contigs.RAST.CDS.657 or ERR2221340.contigs.RAST.CDS.1271 or ERR2221340.contigs.RAST.CDS.379 | -
3-hydroxyacyl-[acyl-carrier-protein] dehydratase (n-C12:0) | (R)-3-Hydroxydodecanoyl-[acyl-carrier protein] -> Water + trans-Dodec-2-enoyl-[acyl-carrier protein] | cytosol | 4.2.1.59 | - | -
enoyl-[acyl-carrier-protein] reductase (NADH) (n-C12:0) | proton + Nicotinamide adenine dinucleotide - reduced + trans-Dodec-2-enoyl-[acyl-carrier protein] -> Dodecanoyl-ACP (n-C12:0ACP) + Nicotinamide adenine dinucleotide | cytosol | 1.3.1.9 | ERR2221340.contigs.RAST.CDS.656 | -
10-methyl-dodecanoyl-ACPmalonyl-[acyl-carrier-protein] C-acyltransferase (decarboxylating) | 10-methyl-dodecanoyl-ACP + proton + Malonyl-[acyl-carrier protein] -> 12-methyl-3-oxo-tetra-decanoyl-ACP + acyl carrier protein + Carbon dioxide | cytosol | 2.3.1.41 | ERR2221340.contigs.RAST.CDS.2150 and ERR2221340.contigs.RAST.CDS.2148 | -
12-methyl-3-oxo-tetra-decanoyl-ACPNADP+ oxidoreductase | 12-methyl-3-oxo-tetra-decanoyl-ACP + proton + Nicotinamide adenine dinucleotide phosphate - reduced <-> 12-methyl-3-hydroxy-tetra-decanoyl-ACP + Nicotinamide adenine dinucleotide phosphate | cytosol | 1.1.1.100 | ERR2221340.contigs.RAST.CDS.657 or ERR2221340.contigs.RAST.CDS.1271 or ERR2221340.contigs.RAST.CDS.379 | -
12-methyl-3-hydroxy-tetra-decanoyl-ACP hydro-lyase | 12-methyl-3-hydroxy-tetra-decanoyl-ACP -> 12-methyl-trans-tetra-dec-2-enoyl-ACP + Water | cytosol | 4.2.1.59 | - | -
12-methyl-trans-tetra-dec-2-enoyl-ACPNAD+ oxidoreductase (A-specific) | 12-methyl-trans-tetra-dec-2-enoyl-ACP + proton + Nicotinamide adenine dinucleotide - reduced -> 12-methyl-tetra-decanoyl-ACP + Nicotinamide adenine dinucleotide | cytosol | 1.3.1.9 | ERR2221340.contigs.RAST.CDS.656 | -
12-methyl-tetra-decanoyl-ACPmalonyl-[acyl-carrier-protein] C-acyltransferase (decarboxylating) | 12-methyl-tetra-decanoyl-ACP + proton + Malonyl-[acyl-carrier protein] -> 14-methyl-3-oxo-hexa-decanoyl-ACP + acyl carrier protein + Carbon dioxide | cytosol | 2.3.1.41 | ERR2221340.contigs.RAST.CDS.2150 and ERR2221340.contigs.RAST.CDS.2148 | -
14-methyl-3-oxo-hexa-decanoyl-ACPNADP+ oxidoreductase | 14-methyl-3-oxo-hexa-decanoyl-ACP + proton + Nicotinamide adenine dinucleotide phosphate - reduced <-> 14-methyl-3-hydroxy-hexa-decanoyl-ACP + Nicotinamide adenine dinucleotide phosphate | cytosol | 1.1.1.100 | ERR2221340.contigs.RAST.CDS.1271 or ERR2221340.contigs.RAST.CDS.657 or ERR2221340.contigs.RAST.CDS.379 | -
14-methyl-3-hydroxy-hexa-decanoyl-ACP hydro-lyase | 14-methyl-3-hydroxy-hexa-decanoyl-ACP -> 14-methyl-trans-hexa-dec-2-enoyl-ACP + Water | cytosol | 4.2.1.59 | - | -
14-methyl-trans-hexa-dec-2-enoyl-ACPNAD+ oxidoreductase (A-specific) | 14-methyl-trans-hexa-dec-2-enoyl-ACP + proton + Nicotinamide adenine dinucleotide - reduced -> 14-methyl-hexa-decanoyl-ACP + Nicotinamide adenine dinucleotide | cytosol | 1.3.1.9 | ERR2221340.contigs.RAST.CDS.656 | -
11-methyl-dodecanoyl-ACPmalonyl-[acyl-carrier-protein] C-acyltransferase (decarboxylating) | 11-methyl-dodecanoyl-ACP + proton + Malonyl-[acyl-carrier protein] -> 13-methyl-3-oxo-tetra-decanoyl-ACP + acyl carrier protein + Carbon dioxide | cytosol | 2.3.1.41 | ERR2221340.contigs.RAST.CDS.2150 and ERR2221340.contigs.RAST.CDS.2148 | -
13-methyl-3-oxo-tetra-decanoyl-ACPNADP+ oxidoreductase | 13-methyl-3-oxo-tetra-decanoyl-ACP + proton + Nicotinamide adenine dinucleotide phosphate - reduced <-> 13-methyl-3-hydroxy-tetra-decanoyl-ACP + Nicotinamide adenine dinucleotide phosphate | cytosol | 1.1.1.100 | ERR2221340.contigs.RAST.CDS.657 or ERR2221340.contigs.RAST.CDS.1271 or ERR2221340.contigs.RAST.CDS.379 | -
13-methyl-3-hydroxy-tetra-decanoyl-ACP hydro-lyase | 13-methyl-3-hydroxy-tetra-decanoyl-ACP -> 13-methyl-trans-tetra-dec-2-enoyl-ACP + Water | cytosol | 4.2.1.59 | - | -
13-methyl-trans-tetra-dec-2-enoyl-ACPNAD+ oxidoreductase (A-specific) | 13-methyl-trans-tetra-dec-2-enoyl-ACP + proton + Nicotinamide adenine dinucleotide - reduced -> 13-methyl-tetra-decanoyl-ACP + Nicotinamide adenine dinucleotide | cytosol | 1.3.1.9 | ERR2221340.contigs.RAST.CDS.656 | -
13-methyl-tetra-decanoyl-ACPmalonyl-[acyl-carrier-protein] C-acyltransferase (decarboxylating) | 13-methyl-tetra-decanoyl-ACP + proton + Malonyl-[acyl-carrier protein] -> 15-methyl-3-oxo-hexa-decanoyl-ACP + acyl carrier protein + Carbon dioxide | cytosol | 2.3.1.41 | ERR2221340.contigs.RAST.CDS.2150 and ERR2221340.contigs.RAST.CDS.2148 | -
15-methyl-3-oxo-hexa-decanoyl-ACPNADP+ oxidoreductase | 15-methyl-3-oxo-hexa-decanoyl-ACP + proton + Nicotinamide adenine dinucleotide phosphate - reduced <-> 15-methyl-3-hydroxy-hexa-decanoyl-ACP + Nicotinamide adenine dinucleotide phosphate | cytosol | 1.1.1.100 | ERR2221340.contigs.RAST.CDS.379 or ERR2221340.contigs.RAST.CDS.1271 or ERR2221340.contigs.RAST.CDS.657 | -
15-methyl-3-hydroxy-hexa-decanoyl-ACP hydro-lyase | 15-methyl-3-hydroxy-hexa-decanoyl-ACP -> 15-methyl-trans-hexa-dec-2-enoyl-ACP + Water | cytosol | 4.2.1.59 | - | -
15-methyl-trans-hexa-dec-2-enoyl-ACPNAD+ oxidoreductase (A-specific) | 15-methyl-trans-hexa-dec-2-enoyl-ACP + proton + Nicotinamide adenine dinucleotide - reduced -> 15-methyl-hexa-decanoyl-ACP + Nicotinamide adenine dinucleotide | cytosol | 1.3.1.9 | ERR2221340.contigs.RAST.CDS.656 | -
12-methyl-tridecanoyl-ACPmalonyl-[acyl-carrier-protein] C-acyltransferase (decarboxylating) | 12-methyl-tridecanoyl-ACP + proton + Malonyl-[acyl-carrier protein] -> 14-methyl-3-oxo-pentadecanoyl-ACP + acyl carrier protein + Carbon dioxide | cytosol | 2.3.1.41 | ERR2221340.contigs.RAST.CDS.2150 and ERR2221340.contigs.RAST.CDS.2148 | -
14-methyl-3-oxo-pentadecanoyl-ACPNADP+ oxidoreductase | 14-methyl-3-oxo-pentadecanoyl-ACP + proton + Nicotinamide adenine dinucleotide phosphate - reduced <-> 14-methyl-3-hydroxy-pentadecanoyl-ACP + Nicotinamide adenine dinucleotide phosphate | cytosol | 1.1.1.100 | ERR2221340.contigs.RAST.CDS.379 or ERR2221340.contigs.RAST.CDS.657 or ERR2221340.contigs.RAST.CDS.1271 | -
2-methylpropionyl-ACPmalonyl-[acyl-carrier-protein] C-acyltransferase (decarboxylating) | 2-methylpropionyl-ACP,isobutyryl-ACP + proton + Malonyl-[acyl-carrier protein] -> 4-methyl-3-oxo-pentanoyl-ACP + acyl carrier protein + Carbon dioxide | cytosol | 2.3.1.41 | ERR2221340.contigs.RAST.CDS.2148 and ERR2221340.contigs.RAST.CDS.2150 | -
4-methyl-3-oxo-pentanoyl-ACPNADP+ oxidoreductase | 4-methyl-3-oxo-pentanoyl-ACP + proton + Nicotinamide adenine dinucleotide phosphate - reduced <-> 4-methyl-3-hydroxy-pentanoyl-ACP + Nicotinamide adenine dinucleotide phosphate | cytosol | 1.1.1.100 | ERR2221340.contigs.RAST.CDS.1271 or ERR2221340.contigs.RAST.CDS.657 or ERR2221340.contigs.RAST.CDS.379 | -
3-methylbutanoyl-ACPmalonyl-[acyl-carrier-protein] C-acyltransferase (decarboxylating) | 3-methylbutanoyl-ACP,isovaleryl-ACP + proton + Malonyl-[acyl-carrier protein] -> 5-methyl-3-oxo-hexanoyl-ACP + acyl carrier protein + Carbon dioxide | cytosol | 2.3.1.41 | ERR2221340.contigs.RAST.CDS.2148 and ERR2221340.contigs.RAST.CDS.2150 | -
5-methyl-3-oxo-hexanoyl-ACPNADP+ oxidoreductase | 5-methyl-3-oxo-hexanoyl-ACP + proton + Nicotinamide adenine dinucleotide phosphate - reduced <-> 5-methyl-3-hydroxy-hexanoyl-ACP + Nicotinamide adenine dinucleotide phosphate | cytosol | 1.1.1.100 | ERR2221340.contigs.RAST.CDS.379 or ERR2221340.contigs.RAST.CDS.1271 or ERR2221340.contigs.RAST.CDS.657 | -
5-methyl-3-hydroxy-hexanoyl-ACP hydro-lyase | 5-methyl-3-hydroxy-hexanoyl-ACP -> 5-methyl-trans-hex-2-enoyl-ACP + Water | cytosol | 4.2.1.59 | - | -
5-methyl-trans-hex-2-enoyl-ACPNAD+ oxidoreductase (A-specific) | 5-methyl-trans-hex-2-enoyl-ACP + proton + Nicotinamide adenine dinucleotide - reduced -> 5-methyl-hexanoyl-ACP + Nicotinamide adenine dinucleotide | cytosol | 1.3.1.9 | ERR2221340.contigs.RAST.CDS.656 | -
5-methyl-hexanoyl-ACPmalonyl-[acyl-carrier-protein] C-acyltransferase (decarboxylating) | 5-methyl-hexanoyl-ACP + proton + Malonyl-[acyl-carrier protein] -> 7-methyl-3-oxo-octanoyl-ACP + acyl carrier protein + Carbon dioxide | cytosol | 2.3.1.41 | ERR2221340.contigs.RAST.CDS.2150 and ERR2221340.contigs.RAST.CDS.2148 | -
7-methyl-3-oxo-octanoyl-ACPNADP+ oxidoreductase | 7-methyl-3-oxo-octanoyl-ACP + proton + Nicotinamide adenine dinucleotide phosphate - reduced <-> 7-methyl-3-hydroxy-octanoyl-ACP + Nicotinamide adenine dinucleotide phosphate | cytosol | 1.1.1.100 | ERR2221340.contigs.RAST.CDS.657 or ERR2221340.contigs.RAST.CDS.1271 or ERR2221340.contigs.RAST.CDS.379 | -
7-methyl-3-hydroxy-octanoyl-ACP hydro-lyase | 7-methyl-3-hydroxy-octanoyl-ACP -> 7-methyl-trans-oct-2-enoyl-ACP + Water | cytosol | 4.2.1.59 | - | -
7-methyl-trans-oct-2-enoyl-ACPNAD+ oxidoreductase (A-specific) | 7-methyl-trans-oct-2-enoyl-ACP + proton + Nicotinamide adenine dinucleotide - reduced -> 7-methyl-octanoyl-ACP + Nicotinamide adenine dinucleotide | cytosol | 1.3.1.9 | ERR2221340.contigs.RAST.CDS.656 | -
7-methyl-octanoyl-ACPmalonyl-[acyl-carrier-protein] C-acyltransferase (decarboxylating) | 7-methyl-octanoyl-ACP + proton + Malonyl-[acyl-carrier protein] -> 9-methyl-3-oxo-decanoyl-ACP + acyl carrier protein + Carbon dioxide | cytosol | 2.3.1.41 | ERR2221340.contigs.RAST.CDS.2150 and ERR2221340.contigs.RAST.CDS.2148 | -
9-methyl-3-oxo-decanoyl-ACPNADP+ oxidoreductase | 9-methyl-3-oxo-decanoyl-ACP + proton + Nicotinamide adenine dinucleotide phosphate - reduced <-> 9-methyl-3-hydroxy-decanoyl-ACP + Nicotinamide adenine dinucleotide phosphate | cytosol | 1.1.1.100 | ERR2221340.contigs.RAST.CDS.379 or ERR2221340.contigs.RAST.CDS.1271 or ERR2221340.contigs.RAST.CDS.657 | -
9-methyl-3-hydroxy-decanoyl-ACP hydro-lyase | 9-methyl-3-hydroxy-decanoyl-ACP -> 9-methyl-trans-dec-2-enoyl-ACP + Water | cytosol | 4.2.1.59 | - | -
9-methyl-trans-dec-2-enoyl-ACPNAD+ oxidoreductase (A-specific) | 9-methyl-trans-dec-2-enoyl-ACP + proton + Nicotinamide adenine dinucleotide - reduced -> 9-methyl-decanoyl-ACP + Nicotinamide adenine dinucleotide | cytosol | 1.3.1.9 | ERR2221340.contigs.RAST.CDS.656 | -
9-methyl-decanoyl-ACPmalonyl-[acyl-carrier-protein] C-acyltransferase (decarboxylating) | 9-methyl-decanoyl-ACP + proton + Malonyl-[acyl-carrier protein] -> 11-methyl-3-oxo-dodecanoyl-ACP + acyl carrier protein + Carbon dioxide | cytosol | 2.3.1.41 | ERR2221340.contigs.RAST.CDS.2150 and ERR2221340.contigs.RAST.CDS.2148 | -
11-methyl-3-oxo-dodecanoyl-ACPNADP+ oxidoreductase | 11-methyl-3-oxo-dodecanoyl-ACP + proton + Nicotinamide adenine dinucleotide phosphate - reduced <-> 11-methyl-3-hydroxy-dodecanoyl-ACP + Nicotinamide adenine dinucleotide phosphate | cytosol | 1.1.1.100 | ERR2221340.contigs.RAST.CDS.1271 or ERR2221340.contigs.RAST.CDS.657 or ERR2221340.contigs.RAST.CDS.379 | -
11-methyl-3-hydroxy-dodecanoyl-ACP hydro-lyase | 11-methyl-3-hydroxy-dodecanoyl-ACP -> 11-methyl-trans-dodec-2-enoyl-ACP + Water | cytosol | 4.2.1.59 | - | -
11-methyl-trans-dodec-2-enoyl-ACPNAD+ oxidoreductase (A-specific) | 11-methyl-trans-dodec-2-enoyl-ACP + proton + Nicotinamide adenine dinucleotide - reduced -> 11-methyl-dodecanoyl-ACP + Nicotinamide adenine dinucleotide | cytosol | 1.3.1.9 | ERR2221340.contigs.RAST.CDS.656 | -
4-methyl-3-oxo-hexanoyl-ACPmalonyl-[acyl-carrier-protein] C-acyltransferase (decarboxylating) | 2-methylbutanoyl-ACP,2-methylbutyryl-ACP + proton + Malonyl-[acyl-carrier protein] -> 4-methyl-3-oxo-hexanoyl-ACP + acyl carrier protein + Carbon dioxide | cytosol | 2.3.1.41 | ERR2221340.contigs.RAST.CDS.2148 and ERR2221340.contigs.RAST.CDS.2150 | -
4-methyl-3-oxo-hexanoyl-ACPNADP+ oxidoreductase | 4-methyl-3-oxo-hexanoyl-ACP + proton + Nicotinamide adenine dinucleotide phosphate - reduced <-> 4-methyl-3-hydroxy-hexanoyl-ACP + Nicotinamide adenine dinucleotide phosphate | cytosol | 1.1.1.100 | ERR2221340.contigs.RAST.CDS.657 or ERR2221340.contigs.RAST.CDS.1271 or ERR2221340.contigs.RAST.CDS.379 | -
4-methyl-3-hydroxy-hexanoyl-ACP hydro-lyase | 4-methyl-3-hydroxy-hexanoyl-ACP -> 4-methyl-trans-hex-2-enoyl-ACP + Water | cytosol | 4.2.1.59 | - | -
4-methyl-trans-hex-2-enoyl-ACPNAD+ oxidoreductase (A-specific) | 4-methyl-trans-hex-2-enoyl-ACP + proton + Nicotinamide adenine dinucleotide - reduced -> 4-methyl-hexanoyl-ACP + Nicotinamide adenine dinucleotide | cytosol | 1.3.1.9 | ERR2221340.contigs.RAST.CDS.656 | -
4-methyl-hexanoyl-ACPmalonyl-[acyl-carrier-protein] C-acyltransferase (decarboxylating) | 4-methyl-hexanoyl-ACP + proton + Malonyl-[acyl-carrier protein] -> 6-methyl-3-oxo-octanoyl-ACP + acyl carrier protein + Carbon dioxide | cytosol | 2.3.1.41 | ERR2221340.contigs.RAST.CDS.2150 and ERR2221340.contigs.RAST.CDS.2148 | -
6-methyl-3-oxo-octanoyl-ACPNADP+ oxidoreductase | 6-methyl-3-oxo-octanoyl-ACP + proton + Nicotinamide adenine dinucleotide phosphate - reduced <-> 6-methyl-3-hydroxy-octanoyl-ACP + Nicotinamide adenine dinucleotide phosphate | cytosol | 1.1.1.100 | ERR2221340.contigs.RAST.CDS.657 or ERR2221340.contigs.RAST.CDS.1271 or ERR2221340.contigs.RAST.CDS.379 | -
6-methyl-3-hydroxy-octanoyl-ACP hydro-lyase | 6-methyl-3-hydroxy-octanoyl-ACP -> 6-methyl-trans-oct-2-enoyl-ACP + Water | cytosol | 4.2.1.59 | - | -
6-methyl-trans-oct-2-enoyl-ACPNAD+ oxidoreductase (A-specific) | 6-methyl-trans-oct-2-enoyl-ACP + proton + Nicotinamide adenine dinucleotide - reduced -> 6-methyl-octanoyl-ACP + Nicotinamide adenine dinucleotide | cytosol | 1.3.1.9 | ERR2221340.contigs.RAST.CDS.656 | -
6-methyl-octanoyl-ACPmalonyl-[acyl-carrier-protein] C-acyltransferase (decarboxylating) | 6-methyl-octanoyl-ACP + proton + Malonyl-[acyl-carrier protein] -> 8-methyl-3-oxo-decanoyl-ACP + acyl carrier protein + Carbon dioxide | cytosol | 2.3.1.41 | ERR2221340.contigs.RAST.CDS.2148 and ERR2221340.contigs.RAST.CDS.2150 | -
8-methyl-3-oxo-decanoyl-ACPNADP+ oxidoreductase | 8-methyl-3-oxo-decanoyl-ACP + proton + Nicotinamide adenine dinucleotide phosphate - reduced <-> 8-methyl-3-hydroxy-decanoyl-ACP + Nicotinamide adenine dinucleotide phosphate | cytosol | 1.1.1.100 | ERR2221340.contigs.RAST.CDS.657 or ERR2221340.contigs.RAST.CDS.1271 or ERR2221340.contigs.RAST.CDS.379 | -
8-methyl-3-hydroxy-decanoyl-ACP hydro-lyase | 8-methyl-3-hydroxy-decanoyl-ACP -> 8-methyl-trans-dec-2-enoyl-ACP + Water | cytosol | 4.2.1.59 | - | -
8-methyl-trans-dec-2-enoyl-ACPNAD+ oxidoreductase (A-specific) | 8-methyl-trans-dec-2-enoyl-ACP + proton + Nicotinamide adenine dinucleotide - reduced -> 8-methyl-decanoyl-ACP + Nicotinamide adenine dinucleotide | cytosol | 1.3.1.9 | ERR2221340.contigs.RAST.CDS.656 | -
8-methyl-decanoyl-ACPmalonyl-[acyl-carrier-protein] C-acyltransferase (decarboxylating) | 8-methyl-decanoyl-ACP + proton + Malonyl-[acyl-carrier protein] -> 10-methyl-3-oxo-dodecanoyl-ACP + acyl carrier protein + Carbon dioxide | cytosol | 2.3.1.41 | ERR2221340.contigs.RAST.CDS.2150 and ERR2221340.contigs.RAST.CDS.2148 | -
10-methyl-3-oxo-dodecanoyl-ACPNADP+ oxidoreductase | 10-methyl-3-oxo-dodecanoyl-ACP + proton + Nicotinamide adenine dinucleotide phosphate - reduced <-> 10-methyl-3-hydroxy-dodecanoyl-ACP + Nicotinamide adenine dinucleotide phosphate | cytosol | 1.1.1.100 | ERR2221340.contigs.RAST.CDS.657 or ERR2221340.contigs.RAST.CDS.1271 or ERR2221340.contigs.RAST.CDS.379 | -
10-methyl-3-hydroxy-dodecanoyl-ACP hydro-lyase | 10-methyl-3-hydroxy-dodecanoyl-ACP -> 10-methyl-trans-dodec-2-enoyl-ACP + Water | cytosol | 4.2.1.59 | - | -
10-methyl-trans-dodec-2-enoyl-ACPNAD+ oxidoreductase (A-specific) | 10-methyl-trans-dodec-2-enoyl-ACP + proton + Nicotinamide adenine dinucleotide - reduced -> 10-methyl-dodecanoyl-ACP + Nicotinamide adenine dinucleotide | cytosol | 1.3.1.9 | ERR2221340.contigs.RAST.CDS.656 | -
4-methyl-pentanoyl-ACPmalonyl-[acyl-carrier-protein] C-acyltransferase (decarboxylating) | 4-methyl-pentanoyl-ACP + proton + Malonyl-[acyl-carrier protein] -> 6-methyl-3-oxo-heptanoyl-ACP + acyl carrier protein + Carbon dioxide | cytosol | 2.3.1.41 | ERR2221340.contigs.RAST.CDS.2150 and ERR2221340.contigs.RAST.CDS.2148 | -
6-methyl-3-oxo-heptanoyl-ACPNADP+ oxidoreductase | 6-methyl-3-oxo-heptanoyl-ACP + proton + Nicotinamide adenine dinucleotide phosphate - reduced <-> 6-methyl-3-hydroxy-heptanoyl-ACP + Nicotinamide adenine dinucleotide phosphate | cytosol | 1.1.1.100 | ERR2221340.contigs.RAST.CDS.1271 or ERR2221340.contigs.RAST.CDS.657 or ERR2221340.contigs.RAST.CDS.379 | -
3-oxoacyl-[acyl-carrier-protein] synthase (n-C6:0) | Butyryl-ACP (n-C4:0ACP) + proton + Malonyl-[acyl-carrier protein] -> 3-Oxohexanoyl-[acyl-carrier protein] + acyl carrier protein + Carbon dioxide | cytosol | 2.3.1.41 | ERR2221340.contigs.RAST.CDS.2148 and ERR2221340.contigs.RAST.CDS.2150 | -
3-oxoacyl-[acyl-carrier-protein] reductase (n-C6:0) | 3-Oxohexanoyl-[acyl-carrier protein] + proton + Nicotinamide adenine dinucleotide phosphate - reduced <-> (R)-3-Hydroxyhexanoyl-[acyl-carrier protein] + Nicotinamide adenine dinucleotide phosphate | cytosol | 1.1.1.100 | ERR2221340.contigs.RAST.CDS.379 or ERR2221340.contigs.RAST.CDS.657 or ERR2221340.contigs.RAST.CDS.1271 | -
3-hydroxyacyl-[acyl-carrier-protein] dehydratase (n-C6:0) | (R)-3-Hydroxyhexanoyl-[acyl-carrier protein] -> Water + trans-Hex-2-enoyl-[acyl-carrier protein] | cytosol | 4.2.1.59 | - | -
enoyl-[acyl-carrier-protein] reductase (NADH) (n-C6:0) | proton + Nicotinamide adenine dinucleotide - reduced + trans-Hex-2-enoyl-[acyl-carrier protein] -> Hexanoyl-ACP (n-C6:0ACP) + Nicotinamide adenine dinucleotide | cytosol | 1.3.1.9 | ERR2221340.contigs.RAST.CDS.656 | -
3-oxoacyl-[acyl-carrier-protein] synthase (n-C8:0) | proton + Hexanoyl-ACP (n-C6:0ACP) + Malonyl-[acyl-carrier protein] -> 3-Oxooctanoyl-[acyl-carrier protein] + acyl carrier protein + Carbon dioxide | cytosol | 2.3.1.41 | ERR2221340.contigs.RAST.CDS.2150 and ERR2221340.contigs.RAST.CDS.2148 | -
3-oxoacyl-[acyl-carrier-protein] reductase (n-C8:0) | 3-Oxooctanoyl-[acyl-carrier protein] + proton + Nicotinamide adenine dinucleotide phosphate - reduced <-> (R)-3-Hydroxyoctanoyl-[acyl-carrier protein] + Nicotinamide adenine dinucleotide phosphate | cytosol | 1.1.1.100 | ERR2221340.contigs.RAST.CDS.379 or ERR2221340.contigs.RAST.CDS.1271 or ERR2221340.contigs.RAST.CDS.657 | -
3-hydroxyacyl-[acyl-carrier-protein] dehydratase (n-C8:0) | (R)-3-Hydroxyoctanoyl-[acyl-carrier protein] -> Water + trans-Oct-2-enoyl-[acyl-carrier protein] | cytosol | 4.2.1.59 | - | -
enoyl-[acyl-carrier-protein] reductase (NADH) (n-C8:0) | proton + Nicotinamide adenine dinucleotide - reduced + trans-Oct-2-enoyl-[acyl-carrier protein] -> Nicotinamide adenine dinucleotide + Octanoyl-ACP (n-C8:0ACP) | cytosol | 1.3.1.9 | ERR2221340.contigs.RAST.CDS.656 | -
6-methyl-heptanoyl-ACPmalonyl-[acyl-carrier-protein] C-acyltransferase (decarboxylating) | 6-methyl-heptanoyl-ACP + proton + Malonyl-[acyl-carrier protein] -> 8-methyl-3-oxo-nonanoyl-ACP + acyl carrier protein + Carbon dioxide | cytosol | 2.3.1.41 | ERR2221340.contigs.RAST.CDS.2150 and ERR2221340.contigs.RAST.CDS.2148 | -
8-methyl-3-oxo-nonanoyl-ACPNADP+ oxidoreductase | 8-methyl-3-oxo-nonanoyl-ACP + proton + Nicotinamide adenine dinucleotide phosphate - reduced <-> 8-methyl-3-hydroxy-nonanoyl-ACP + Nicotinamide adenine dinucleotide phosphate | cytosol | 1.1.1.100 | ERR2221340.contigs.RAST.CDS.379 or ERR2221340.contigs.RAST.CDS.657 or ERR2221340.contigs.RAST.CDS.1271 | -
8-methyl-nonanoyl-ACPmalonyl-[acyl-carrier-protein] C-acyltransferase (decarboxylating) | 8-methyl-nonanoyl-ACP + proton + Malonyl-[acyl-carrier protein] -> 10-methyl-3-oxo-undecanoyl-ACP + acyl carrier protein + Carbon dioxide | cytosol | 2.3.1.41 | ERR2221340.contigs.RAST.CDS.2148 and ERR2221340.contigs.RAST.CDS.2150 | -
10-methyl-3-oxo-undecanoyl-ACPNADP+ oxidoreductase | 10-methyl-3-oxo-undecanoyl-ACP + proton + Nicotinamide adenine dinucleotide phosphate - reduced <-> 10-methyl-3-hydroxy-undecanoyl-ACP + Nicotinamide adenine dinucleotide phosphate | cytosol | 1.1.1.100 | ERR2221340.contigs.RAST.CDS.379 or ERR2221340.contigs.RAST.CDS.1271 or ERR2221340.contigs.RAST.CDS.657 | -
beta-ketoacyl-ACP synthase | Acetyl-ACP + proton + Malonyl-[acyl-carrier protein] -> acyl carrier protein + Acetoacetyl-ACP + Carbon dioxide | cytosol | 2.3.1.41 | ERR2221340.contigs.RAST.CDS.2150 and ERR2221340.contigs.RAST.CDS.2148 | -
3-oxoacyl-[acyl-carrier-protein] reductase (n-C4:0) | Acetoacetyl-ACP + proton + Nicotinamide adenine dinucleotide phosphate - reduced <-> (3R)-3-Hydroxyacyl-[acyl-carrier protein] + Nicotinamide adenine dinucleotide phosphate | cytosol | 1.1.1.100 | ERR2221340.contigs.RAST.CDS.657 or ERR2221340.contigs.RAST.CDS.1271 or ERR2221340.contigs.RAST.CDS.379 | -
3-hydroxyacyl-[acyl-carrier-protein] dehydratase (n-C4:0) | (3R)-3-Hydroxyacyl-[acyl-carrier protein] -> But-2-enoyl-[acyl-carrier protein] + Water | cytosol | 4.2.1.59 | - | -
enoyl-[acyl-carrier-protein] reductase (NADH) (n-C4:0) | But-2-enoyl-[acyl-carrier protein] + proton + Nicotinamide adenine dinucleotide - reduced -> Butyryl-ACP (n-C4:0ACP) + Nicotinamide adenine dinucleotide | cytosol | 1.3.1.9 | ERR2221340.contigs.RAST.CDS.656 | -
12-methyl-trans-tridec-2-enoyl-ACPNAD+ oxidoreductase (A-specific) | 12-methyl-trans-tridec-2-enoyl-ACP + proton + Nicotinamide adenine dinucleotide - reduced -> 12-methyl-tridecanoyl-ACP + Nicotinamide adenine dinucleotide | cytosol | 1.3.1.9 | ERR2221340.contigs.RAST.CDS.656 | -
14-methyl-trans-pentadec-2-enoyl-ACPNAD+ oxidoreductase (A-specific) | 14-methyl-trans-pentadec-2-enoyl-ACP + proton + Nicotinamide adenine dinucleotide - reduced -> 14-methyl-pentadecanoyl-ACP + Nicotinamide adenine dinucleotide | cytosol | 1.3.1.9 | ERR2221340.contigs.RAST.CDS.656 | -
4-methyl-trans-pent-2-enoyl-ACPNAD+ oxidoreductase (A-specific) | 4-methyl-trans-pent-2-enoyl-ACP + proton + Nicotinamide adenine dinucleotide - reduced -> 4-methyl-pentanoyl-ACP + Nicotinamide adenine dinucleotide | cytosol | 1.3.1.9 | ERR2221340.contigs.RAST.CDS.656 | -
6-methyl-trans-hept-2-enoyl-ACPNAD+ oxidoreductase (A-specific) | 6-methyl-trans-hept-2-enoyl-ACP + proton + Nicotinamide adenine dinucleotide - reduced -> 6-methyl-heptanoyl-ACP + Nicotinamide adenine dinucleotide | cytosol | 1.3.1.9 | ERR2221340.contigs.RAST.CDS.656 | -
8-methyl-trans-non-2-enoyl-ACPNAD+ oxidoreductase (A-specific) | 8-methyl-trans-non-2-enoyl-ACP + proton + Nicotinamide adenine dinucleotide - reduced -> 8-methyl-nonanoyl-ACP + Nicotinamide adenine dinucleotide | cytosol | 1.3.1.9 | ERR2221340.contigs.RAST.CDS.656 | -
Fatty-Acid- Coenzyme A Ligase (Tetradecanoate) | ATP + Coenzyme A + tetradecanoate (n-C14:0) -> AMP + Diphosphate + Tetradecanoyl-CoA (n-C14:0CoA) | cytosol | 6.2.1.3 | ERR2221340.contigs.RAST.CDS.775 or ERR2221340.contigs.RAST.CDS.724 or ERR2221340.contigs.RAST.CDS.88 | -
C160 Fatty Acid Activation | ATP + Coenzyme A + Hexadecanoate (n-C16:0) -> AMP + Palmitoyl-CoA (n-C16:0CoA) + Diphosphate | cytosol | 6.2.1.3 | ERR2221340.contigs.RAST.CDS.724 or ERR2221340.contigs.RAST.CDS.775 or ERR2221340.contigs.RAST.CDS.88 | -
Fatty-Acid- Coenzyme A Ligase (Hexadecenoate) | ATP + Coenzyme A + Hexadecenoate (n-C16:1) <-> AMP + Hexadecenoyl-CoA (n-C16:1CoA) + Diphosphate | cytosol | - | ERR2221340.contigs.RAST.CDS.775 or ERR2221340.contigs.RAST.CDS.724 or ERR2221340.contigs.RAST.CDS.88 | -
C180 Fatty Acid Activation | ATP + Coenzyme A + octadecanoate (n-C18:0) -> AMP + Diphosphate + Stearoyl-CoA (n-C18:0CoA) | cytosol | 6.2.1.3 | ERR2221340.contigs.RAST.CDS.724 or ERR2221340.contigs.RAST.CDS.775 or ERR2221340.contigs.RAST.CDS.88 | -
C181 Fatty Acid Activation | ATP + Coenzyme A + octadecenoate (n-C18:1) -> AMP + Octadecenoyl-CoA (n-C18:1CoA) + Diphosphate | cytosol | 6.2.1.3 | ERR2221340.contigs.RAST.CDS.88 or ERR2221340.contigs.RAST.CDS.775 or ERR2221340.contigs.RAST.CDS.724 | -
fatty-acid--CoA ligase (ANTEISO15) | ATP + Coenzyme A + Fatty acid (Anteiso-C15:0) <-> fa4coa,Anteiso-C15:0 CoA Anteisopentadecanoyl-CoA + AMP + Diphosphate | cytosol | 6.2.1.3 | ERR2221340.contigs.RAST.CDS.88 or ERR2221340.contigs.RAST.CDS.724 or ERR2221340.contigs.RAST.CDS.775 | -
fatty-acid--CoA ligase (ANTEISO17) | ATP + Coenzyme A + Fatty acid (Anteiso-C17:0) <-> fa12coa,Anteiso-C17:0 CoA Anteisoheptadecanoyl-CoA + AMP + Diphosphate | cytosol | 6.2.1.3 | ERR2221340.contigs.RAST.CDS.88 or ERR2221340.contigs.RAST.CDS.775 or ERR2221340.contigs.RAST.CDS.724 | -
fatty-acid--CoA ligase (ISO14) | ATP + Coenzyme A + Fatty acid (Iso-C14:0) <-> AMP + fa1coa,Iso-C14:0 CoA Isotetradecanoyl-CoA + Diphosphate | cytosol | 6.2.1.3 | ERR2221340.contigs.RAST.CDS.775 or ERR2221340.contigs.RAST.CDS.724 or ERR2221340.contigs.RAST.CDS.88 | -
fatty-acid--CoA ligase (ISO15) | ATP + Coenzyme A + Fatty acid (Iso-C15:0) <-> AMP + fa3coa,Iso-C15:0 CoA Isopentadecanoyl-CoA + Diphosphate | cytosol | 6.2.1.3 | ERR2221340.contigs.RAST.CDS.88 or ERR2221340.contigs.RAST.CDS.775 or ERR2221340.contigs.RAST.CDS.724 | -
fatty-acid--CoA ligase (ISO16) | ATP + Coenzyme A + Fatty acid (iso-C16:0) <-> AMP + fa6coa,Iso-C16:0 CoA Isohexadecanoyl-CoA + Diphosphate | cytosol | 6.2.1.3 | ERR2221340.contigs.RAST.CDS.724 or ERR2221340.contigs.RAST.CDS.775 or ERR2221340.contigs.RAST.CDS.88 | -
fatty-acid--CoA ligase (ISO17) | ATP + Coenzyme A + Fatty acid (Iso-C17:0) <-> AMP + fa11coa, Iso-C17:0 CoA Isoheptadecanoyl-CoA + Diphosphate | cytosol | 6.2.1.3 | ERR2221340.contigs.RAST.CDS.724 or ERR2221340.contigs.RAST.CDS.775 or ERR2221340.contigs.RAST.CDS.88 | -

Genes: ERR2221340.contigs.RAST.CDS.379, ERR2221340.contigs.RAST.CDS.657, ERR2221340.contigs.RAST.CDS.1271, ERR2221340.contigs.RAST.CDS.2148, ERR2221340.contigs.RAST.CDS.2150, ERR2221340.contigs.RAST.CDS.656, ERR2221340.contigs.RAST.CDS.775, ERR2221340.contigs.RAST.CDS.724, ERR2221340.contigs.RAST.CDS.88

Subsystem: Fatty acid synthesis